Cysteine Metabolism in Nocardia mexicana NBRC 108244
Subsystem of EMBL GEMs Nocardia mexicana NBRC 108244, a genome-scale metabolic model of Nocardia mexicana NBRC 108244. It holds 11 reactions and 17 genes.
The model file names no subsystems; reactions are grouped by the subsystem or pathway that their identifiers have in BiGG, VMH, KEGG or MetaCyc, so a group may be only a fragment of its pathway.

- Cys-Gly + H2O -> L-Cysteine + Glycine in the cytosol. Alanyl aminopeptidase (cys-gly) (EC 3.4.13.18), encoded by WP_068023954.1 or WP_068033017.1.
- O-Acetyl-L-serine + Reduced thioredoxin + Thiosulfate <-> Acetate + L-Cysteine + H+ + Sulfite + Oxidized thioredoxin in the cytosol. Cysteine synthase  Thiosulfate (EC 2.5.1.47, 2.5.1.49, 4.2.99.8), encoded by WP_068027497.1.
- 5 H+ + 3 NADPH + Sulfite -> 3 H2O + Hydrogen sulfide + 3 NADP+ in the cytosol. Sulfite reductase  NADPH2 (EC 1.8.1.2), encoded by WP_068020901.1.
- O-Acetyl-L-serine + Hydrogen sulfide -> Acetate + L-Cysteine + H+ in the cytosol. Cysteine synthase (EC 2.5.1.65), encoded by WP_068024180.1 or WP_068027497.1 or WP_068030204.1 or WP_068030829.1 or WP_084519487.1 or WP_084520358.1.
- O-Acetyl-L-serine + Hydrogen sulfide -> Acetate + L-Cysteine in the cytosol. Cysteine synthase (EC 2.5.1.47, 2.5.1.65), encoded by WP_068027497.1.
- ATP + GTP + H2O + Sulfate -> Adenosine 5'-phosphosulfate + GDP + Phosphate + Diphosphate in the cytosol. Sulfate adenyltransferase (EC 2.7.7.4), encoded by WP_068015202.1 or (WP_068024709.1 and WP_068024712.1).
- Adenosine 5'-phosphosulfate + ATP -> ADP + H+ + 3'-Phosphoadenylyl sulfate in the cytosol. Adenylyl-sulfate kinase (EC 2.7.1.25), encoded by WP_068024709.1 and WP_068024712.1.
- 3'-Phosphoadenylyl sulfate + Reduced thioredoxin -> 2 H+ + Adenosine 3',5'-bisphosphate + Sulfite + Oxidized thioredoxin in the cytosol. Phosphoadenylyl-sulfate reductase (thioredoxin) (EC 1.8.4.8), encoded by WP_068017824.1 or WP_068021036.1 or WP_068031961.1.
- H2O + Adenosine 3',5'-bisphosphate -> AMP + Phosphate in the cytosol. 3',5'-bisphosphate nucleotidase (EC 3.1.3.7), encoded by WP_084519268.1.
- 2 Reduced glutathione + S-Sulfo-L-cysteine -> L-Cysteine + Oxidized glutathione + H+ + Sulfite in the cytosol. S-sulfo-L-cysteine sulfite lyase, no gene assigned.
- Acetyl-CoA + L-Serine <-> O-Acetyl-L-serine + CoA in the cytosol. Serine O-acetyltransferase (EC 2.3.1.30), encoded by WP_068031287.1.